MapMan bin: RNA processing > organelle machinery > pre-RNA splicing > mitochondrial RNA splicing > splicing factor (MID1)
Species: Beta vulgaris subsp. vulgaris
Database: MapMan bin assignment (MapMan store resource 534)
Identifier: 16.6.1.2.16
Parent bin: RNA processing > organelle machinery > pre-RNA splicing > mitochondrial RNA splicing

Genes assigned to this bin (1):
- bv2_043340_stpe
